# Carbon fixation pathways in prokaryotes - Amycolatopsis mongoliensis
KEGG pathway amog00720
Organism: Amycolatopsis mongoliensis (Prokaryotes > Bacteria > Actinomycetota > Amycolatopsis)
Derived from the reference map by orthology, which does not show that the pathway is active here.
Class: Metabolism > Energy metabolism

Reductive citrate cycle (Arnon-Buchanan cycle) (module M00173, partly present)
1. Acetyl-CoA => Pyruvate. 2 Reduced ferredoxin + Acetyl-CoA + CO2 + 2 H+ <=> 2 Oxidized ferredoxin + Pyruvate + CoA (R01196, EC 1.2.7.1, 1.2.7.11). Catalysed by pyruvate ferredoxin oxidoreductase alpha subunit: QRX60_41515; pyruvate ferredoxin oxidoreductase beta subunit: QRX60_41510; pyruvate ferredoxin oxidoreductase gamma subunit: QRX60_41520; 2-oxoglutarate/2-oxoacid ferredoxin oxidoreductase subunit alpha: QRX60_08535; 2-oxoglutarate/2-oxoacid ferredoxin oxidoreductase subunit beta: QRX60_08540.
2. Pyruvate => Phosphoenolpyruvate. ATP + Pyruvate + H2O <=> AMP + Phosphoenolpyruvate + Orthophosphate (R00199, EC 2.7.9.2). Catalysed by pyruvate, water dikinase: ppsA (QRX60_41255). Alternatively: ATP + Pyruvate + Orthophosphate <=> AMP + Phosphoenolpyruvate + Diphosphate (R00206, EC 2.7.9.1). Catalysed by pyruvate, orthophosphate dikinase: QRX60_23485, ppdK (QRX60_43025).
3. Phosphoenolpyruvate => Oxaloacetate. Reaction R00345. No gene is listed for this step.
Alternative to steps 2-3: Pyruvate => Oxaloacetate. ATP + Pyruvate + HCO3- <=> ADP + Orthophosphate + Oxaloacetate (R00344, EC 6.4.1.1). Catalysed by pyruvate carboxylase: QRX60_01890.
4. Oxaloacetate => (S)-Malate. (S)-Malate + NAD+ <=> Oxaloacetate + NADH + H+ (R00342, EC 1.1.1.37). Catalysed by malate dehydrogenase: QRX60_37740.
5. (S)-Malate <=> Fumarate. (S)-Malate <=> Fumarate + H2O (R01082, EC 4.2.1.2). Catalysed by fumarate hydratase, class I: QRX60_26615; fumarate hydratase, class II: QRX60_19130.
6. Fumarate <=> Succinate. Quinone + Succinate <=> Hydroquinone + Fumarate (R02164, EC 1.3.5.1). Catalysed by succinate dehydrogenase flavoprotein subunit: sdhA (QRX60_07065), QRX60_25470, QRX60_42350; succinate dehydrogenase iron-sulfur subunit: QRX60_07070, QRX60_25475, QRX60_42345; succinate dehydrogenase cytochrome b subunit: sdhC (QRX60_07055), QRX60_42355; succinate dehydrogenase membrane anchor subunit: QRX60_07060.
7. Succinate => Succinyl-CoA. ATP + Succinate + CoA <=> ADP + Orthophosphate + Succinyl-CoA (R00405, EC 6.2.1.5). Catalysed by succinyl-CoA synthetase alpha subunit: sucD (QRX60_07345), sucD (QRX60_37190); succinyl-CoA synthetase beta subunit: sucC (QRX60_07350), sucC (QRX60_37195).
8. Succinyl-CoA => 2-Oxoglutarate. 2 Reduced ferredoxin + Succinyl-CoA + CO2 + 2 H+ <=> 2 Oxidized ferredoxin + 2-Oxoglutarate + CoA (R01197, EC 1.2.7.11, 1.2.7.3). Catalysed by 2-oxoglutarate/2-oxoacid ferredoxin oxidoreductase subunit alpha: QRX60_08535; 2-oxoglutarate/2-oxoacid ferredoxin oxidoreductase subunit beta: QRX60_08540.
9. 2-Oxoglutarate => Isocitrate. Isocitrate + NADP+ <=> 2-Oxoglutarate + CO2 + NADPH + H+ (R00267, EC 1.1.1.42). Catalysed by isocitrate dehydrogenase: QRX60_07170.
10. Isocitrate => cis-Aconitate. Isocitrate <=> cis-Aconitate + H2O (R01900, EC 4.2.1.3). Catalysed by aconitate hydratase A / 2-methylisocitrate dehydratase: QRX60_38780.
11. cis-Aconitate => Citrate. Citrate <=> cis-Aconitate + H2O (R01325, EC 4.2.1.3). Catalysed by aconitate hydratase A / 2-methylisocitrate dehydratase: QRX60_38780.
12. Citrate => (3S)-Citryl-CoA. Reaction R01322. No gene is listed for this step.
13. (3S)-Citryl-CoA => Oxaloacetate + Acetyl-CoA. Reaction R00354. No gene is listed for this step.

Further reactions
(S)-Methylmalonyl-CoA => (R)-Methylmalonyl-CoA. (R)-Methylmalonyl-CoA <=> (S)-Methylmalonyl-CoA (R02765, EC 5.1.99.1). Catalysed by methylmalonyl-CoA/ethylmalonyl-CoA epimerase: mce (QRX60_02935).
(R)-Methylmalonyl-CoA <=> Succinyl-CoA (R00833, EC 5.4.99.2). Catalysed by methylmalonyl-CoA mutase: scpA (QRX60_06715), QRX60_06720.
L-Malyl-CoA <=> Acetyl-CoA + Glyoxylate (R00473, EC 4.1.3.24). Catalysed by malyl-CoA/(S)-citramalyl-CoA lyase: QRX60_11095.
Propanoyl-CoA => L-erythro-3-Methylmalyl-CoA. Propanoyl-CoA + Glyoxylate <=> L-erythro-3-Methylmalyl-CoA (R00934, EC 4.1.3.24). Catalysed by malyl-CoA/(S)-citramalyl-CoA lyase: QRX60_11095.
3-Methylfumaryl-CoA => (3S)-Citramalyl-CoA. 3-Methylfumaryl-CoA + H2O <=> (3S)-Citramalyl-CoA (R09282, EC 4.2.1.153). Catalysed by 3-methylfumaryl-CoA hydratase: QRX60_32590, QRX60_44740.
(3S)-Citramalyl-CoA <=> Acetyl-CoA + Pyruvate (R00237, EC 4.1.3.25). Catalysed by malyl-CoA/(S)-citramalyl-CoA lyase: QRX60_11095.
Acetoacetyl-CoA => Acetyl-CoA. 2 Acetyl-CoA <=> CoA + Acetoacetyl-CoA (R00238, EC 2.3.1.9). Catalysed by acetyl-CoA C-acetyltransferase: QRX60_02930, QRX60_12230, QRX60_18820, QRX60_20050, QRX60_24275, QRX60_26540, QRX60_30415.
10-Formyltetrahydrofolate => 5,10-Methenyltetrahydrofolate. 5,10-Methenyltetrahydrofolate + H2O <=> 10-Formyltetrahydrofolate + H+ (R01655, EC 3.5.4.9). Catalysed by methylenetetrahydrofolate dehydrogenase (NADP+) / methenyltetrahydrofolate cyclohydrolase: QRX60_07255; methenyltetrahydrofolate cyclohydrolase: QRX60_21920.
5,10-Methenyltetrahydrofolate => 5,10-Methylenetetrahydrofolate. 5,10-Methylenetetrahydrofolate + NADP+ <=> 5,10-Methenyltetrahydrofolate + NADPH (R01220, EC 1.5.1.5). Catalysed by methylenetetrahydrofolate dehydrogenase (NADP+) / methenyltetrahydrofolate cyclohydrolase: QRX60_07255.
5,10-Methylenetetrahydrofolate => 5-Methyltetrahydrofolate. 5-Methyltetrahydrofolate + NAD+ <=> 5,10-Methylenetetrahydrofolate + NADH + H+ (R07168, EC 1.5.1.54). Catalysed by methylenetetrahydrofolate reductase (NADH): QRX60_25345.
Acetyl phosphate <=> Acetate. ATP + Acetate <=> ADP + Acetyl phosphate (R00315, EC 2.7.2.1). Catalysed by acetate kinase: QRX60_41280.
Acetate => Acetyl-CoA. ATP + Acetate + CoA <=> AMP + Diphosphate + Acetyl-CoA (R00235, EC 6.2.1.1). Catalysed by acetyl-CoA synthetase: acs (QRX60_14390), QRX60_39005, acsA (QRX60_41670), QRX60_43605.
